Secondary metabolism > terpenoids > terpene biosynthesis > triterpenoid synthase
Davidia involucrata, MapMan bin assignment (PLAZA 5.0)

Identifier: 9.1.4.3
Parent bin: Secondary metabolism > terpenoids > terpene biosynthesis

Genes assigned to this bin (22):
- Dinv37483
- Dinv37773
- Dinv26486
- Dinv09456
- Dinv38800
- Dinv38799
- Dinv12621
- Dinv30749
- Dinv32252
- Dinv32251
- Dinv09455
- Dinv37485
- Dinv00780
- Dinv12615
- Dinv32248
- Dinv12616
- Dinv00784
- Dinv37772
- Dinv00782
- Dinv26481
- Dinv37484
- Dinv00783
